Purine metabolism in Adiantum capillus-veneris
Subsystem of Model Exported from COBRA Toolbox (emilpaulitz/PCM), a genome-scale metabolic model of Adiantum capillus-veneris. It holds 31 reactions and 40 genes.

reaction | equation | compartment | EC | gene rule | PMID
1-(5'-phosphoribosyl)-5-amino-4-(N-succinocarboxamide)-imidazole AMP-lyase | (2S)-2-[5-amino-1-(5-O-phosphonato-beta-D-ribosyl)imidazole-4-carboxamido]succinate → Fumarate + 5-amino-1-(5-phospho-D-ribosyl)imidazole-4-carboxamide | chloroplast | 4.3.2.2 | - | -
ATP:dAMP phosphotransferase | Adenosine 5-triphosphate + dAMP ⇌ Adenosine 5-diphosphate + dADP | chloroplast | 2.7.4.3 | AMK2 [GOP47_0021781] | -
ATP:AMP phosphotransferase | Adenosine 5-triphosphate + Adenosine 5-monophosphate ⇌ 2 Adenosine 5-diphosphate | chloroplast | 2.7.4.3 | AMK2 [GOP47_0021781] | -
ATP:nucleoside-diphosphate phosphotransferase | Adenosine 5-triphosphate + H+, proton + NDP ⇌ Adenosine 5-diphosphate + Nucleoside triphosphate | chloroplast | 2.7.4.6 | LOC147449421 [GOP47_0010487] | -
ATP:IDP phosphotransferase | Adenosine 5-triphosphate + H+, proton + IDP ⇌ Adenosine 5-diphosphate + ITP | chloroplast | 2.7.4.6 | LOC147449421 [GOP47_0010487] | -
ATP:dIDP phosphotransferase | Adenosine 5-triphosphate + H+, proton + dIDP ⇌ Adenosine 5-diphosphate + dITP | chloroplast | 2.7.4.6 | LOC147449421 [GOP47_0010487] | -
ATP:GMP phosphotransferase | Adenosine 5-triphosphate + GMP ⇌ Adenosine 5-diphosphate + Guanosine diphosphate + 2 H+, proton | chloroplast | 2.7.4.8 | - | -
1-(5-phospho-D-ribosyl)-5-amino-4-imidazolecarboxylate carboxy-lyase | H+, proton + 5-amino-1-(5-phosphonato-D-ribosyl)imidazolium-4-carboxylate ⇌ CO2, carbon dioxide + 5-Aminoimidazole ribonucleotide | chloroplast | 4.1.1.21 | - | -
ATP:dGDP phosphotransferase | Adenosine 5-triphosphate + H+, proton + dGDP → Adenosine 5-diphosphate + dGTP | chloroplast | 2.7.4.6 | LOC147449421 [GOP47_0010487] | -
IMP:NAD+ oxidoreductase | H2O, water + NAD+ + H+, proton + Inosine 5-Monophosphate ⇌ NADH + Xanthosine 5'-phosphate | chloroplast | 1.1.1.205 | - | -
xanthosine-5'-phosphate:ammonia ligase (AMP-forming) | Adenosine 5-triphosphate + Ammonia + Xanthosine 5'-phosphate → Diphosphate, Pyrophosphate + Adenosine 5-monophosphate + 2 H+, proton + GMP | chloroplast | 6.3.5.2 | - | -
AMP aminohydrolase | H2O, water + Adenosine 5-monophosphate + H+, proton → Ammonia + Inosine 5-Monophosphate | chloroplast | 3.5.4.17, 3.5.4.6 | Potri.006G102000 or Potri.016G119300 or Potri.010G034800 | -
IMP 1,2-hydrolase (decyclizing) | H2O, water + Inosine 5-Monophosphate ⇌ 5-Formamidoimidazole-4-carboxamide ribotide | chloroplast | 3.5.4.10 | - | -
IMP_L-Aspartate ligase | Guanosine triphosphate + Aspartate + Inosine 5-Monophosphate → Orthophosphate + Guanosine diphosphate + 2 H+, proton + adenylo-succinate | chloroplast | 6.3.4.4 | - | -
adenosine aminohydrolase | H2O, water + H+, proton + Adenosine → Ammonia + Inosine | chloroplast | 3.5.4.4 | Potri.011G000100 | -
inosine:phosphate alpha-D-ribosyltransferase | Orthophosphate + 2 H+, proton + Inosine → alpha-D-Ribose 1-phosphate + Hypoxanthine | chloroplast | 2.4.2.1 | Potri.001G272700 or Potri.015G038800 or Potri.006G095000 or Potri.005G239900 or Potri.003G126800 or Potri.012G047600 or Potri.001G464400 or Potri.002G167800 or Potri.016G107300 or Potri.009G040200 or Potri.001G104600 or Potri.003G125400 or Potri.016G109300 or Potri.001G272800 or Potri.001G106100 or Potri.011G162500 or Potri.016G033200 or Potri.001G246900 or Potri.009G067200 or Potri.014G094900 or Potri.002G021800 or Potri.009G067100 or Potri.006G035400 | -
adenosine:phosphate alpha-D-ribosyltransferase | Orthophosphate + 2 H+, proton + Adenosine ⇌ Adenine + alpha-D-Ribose 1-phosphate | chloroplast | 2.4.2.1 | Potri.001G272700 or Potri.015G038800 or Potri.006G095000 or Potri.005G239900 or Potri.003G126800 or Potri.012G047600 or Potri.001G464400 or Potri.002G167800 or Potri.016G107300 or Potri.009G040200 or Potri.001G104600 or Potri.003G125400 or Potri.016G109300 or Potri.001G272800 or Potri.001G106100 or Potri.011G162500 or Potri.016G033200 or Potri.001G246900 or Potri.009G067200 or Potri.014G094900 or Potri.002G021800 or Potri.009G067100 or Potri.006G035400 | -
inosine ribohydrolase | H2O, water + Inosine → D-Ribose + Hypoxanthine | chloroplast | 3.2.2.1, 3.2.2.2 | Potri.007G144600 or Potri.013G028500 or Potri.010G027000 or Potri.008G197400 or Potri.008G197500 | -
(S)-ureidoglycolate amidohydrolase (decarboxylating) | H2O, water + 2 H+, proton + (S)-Ureidoglycolate → CO2, carbon dioxide + 2 Ammonia + Glyoxylate | chloroplast | 3.5.1.116 | Potri.010G076100 | -
guanosine:phosphate alpha-D-ribosyltransferase | Orthophosphate + 2 H+, proton + Guanosine → alpha-D-Ribose 1-phosphate + Guanine | chloroplast | 2.4.2.1, 2.4.2.15 | Potri.001G272700 or Potri.015G038800 or Potri.006G095000 or Potri.005G239900 or Potri.003G126800 or Potri.012G047600 or Potri.001G464400 or Potri.002G167800 or Potri.016G107300 or Potri.009G040200 or Potri.001G104600 or Potri.003G125400 or Potri.016G109300 or Potri.001G272800 or Potri.001G106100 or Potri.011G162500 or Potri.016G033200 or Potri.001G246900 or Potri.009G067200 or Potri.014G094900 or Potri.002G021800 or Potri.009G067100 or Potri.006G035400 | -
allantoate amidinohydrolase (decarboxylating) | H2O, water + H+, proton + Allantoate → CO2, carbon dioxide + Ammonia + (S)-Ureidoglycine | chloroplast | 3.5.3.9 | Potri.001G160100 | -
ureidoglycine aminohydrolase; | H2O, water + H+, proton + (S)-Ureidoglycine → Ammonia + (S)-Ureidoglycolate | chloroplast | 3.5.3.26 | Potri.001G150800 or Potri.003G083600 | -
ATP:guanosine 5'-phosphotransferase | Adenosine 5-triphosphate + H+, proton + Guanosine → Adenosine 5-diphosphate + GMP | chloroplast | 2.7.1.73 | - | -
N6-(1,2-dicarboxyethyl)AMP AMP-lyase (fumarate-forming) | adenylo-succinate → Adenosine 5-monophosphate + Fumarate | chloroplast | 4.3.2.2 | - | -
ATP:GDP phosphotransferase | Adenosine 5-triphosphate + Guanosine diphosphate → Adenosine 5-diphosphate + Guanosine triphosphate | chloroplast | 2.7.4.6 | LOC147449421 [GOP47_0010487] | -
5-phosphoribosylamine:diphosphate phospho-alpha-D-ribosyltransferase (glutamate-amidating) | Diphosphate, Pyrophosphate + Glutamate + 5-phospho-beta-D-ribosylaminium ⇌ H2O, water + Glutamine + 5-Phosphoribosyl 1-pyrophosphate | chloroplast | 2.4.2.14 | - | -
ATP pyrophosphohydrolase | H2O, water + Adenosine 5-triphosphate → Diphosphate, Pyrophosphate + Adenosine 5-monophosphate + H+, proton | chloroplast | - | - | -
(S)-allantoin amidohydrolase | H2O, water + (S)-Allantoin → Allantoate | chloroplast | 3.5.2.5 | Potri.004G041800 or Potri.011G051100 | -
allantoate amidinohydrolase | H2O, water + Allantoate → Urea + (S)-Ureidoglycolate | chloroplast | 3.5.3.4 | - | -
ATP:dADP phosphotransferase | Adenosine 5-triphosphate + dADP → Adenosine 5-diphosphate + dATP | chloroplast | 2.7.4.6 | LOC147449421 [GOP47_0010487] | -
formate:N1-(5-phospho-beta-D-ribosyl)glycinamide ligase (ADP-forming) | Adenosine 5-triphosphate + Formate + 5-phosphoribosylglycineamide → Adenosine 5-diphosphate + Orthophosphate + H+, proton + 5-phosphoribosyl-formylglycinamide | chloroplast | 6.3.1.21 | - | -

Genes: AMK2, LOC147449421, Potri.011G000100, Potri.010G076100, Potri.004G041800, Potri.011G051100, Potri.001G272700, Potri.015G038800, Potri.006G095000, Potri.005G239900, Potri.003G126800, Potri.012G047600, Potri.001G464400, Potri.002G167800, Potri.016G107300, Potri.009G040200, Potri.001G104600, Potri.003G125400, Potri.016G109300, Potri.001G272800, Potri.001G106100, Potri.011G162500, Potri.016G033200, Potri.001G246900, Potri.009G067200, Potri.014G094900, Potri.002G021800, Potri.009G067100, Potri.006G035400, Potri.001G160100, Potri.006G102000, Potri.016G119300, Potri.010G034800, Potri.001G150800, Potri.003G083600, Potri.007G144600, Potri.013G028500, Potri.010G027000, Potri.008G197400, Potri.008G197500